Anthocyanin biosynthesis (pelargonidin 3-O-glucoside, cyanidin 3-O-glucoside)

Organism: Oryza australiensis
Source: Plant Reactome R-OAU-1119440; GO: anthocyanin-containing compound biosynthetic process (GO:0009718)

Inferred computationally, by protein orthology, from the curated rice pathway; names of forms and residue numbers follow that pathway's proteins.

Part of: Secondary metabolism

Steps (the source gives no order):

(1) leucopelargonidin+alpha-ketoglutarate+O2->pelargonidin+succinate+CO2+H2O
Equation: leucopelargonidin + 2OG + O2 -> pelargonidin + SUCCA + CO2 + H2O
Takes place in: cytosol
Where:
  leucopelargonidin = cis-3,4-leucopelargonidin
  2OG = 2-oxoglutarate(2-)
  pelargonidin = pelargonidin chloride
  SUCCA = succinate(2-)

(2) Leucocyanidin oxygenase
Equation: leucocyanidin + 2OG + O2 -> cyanidin + SUCCA + CO2 + H2O
Takes place in: cytosol
Catalyst: AuLcomp146917_c0_seq1, 2-oxoglutarate-dependent dioxygenase activity (EC 1.14.11)
Where:
  cyanidin = cyanidin cation

Genes (1): AuLcomp146917_c0_seq1